Isopentenyl diphosphate biosynthesis via mevalonate pathway in Formicarius rufipectus

Class: Isoprenoid biosynthesis. Proteins placed by automatic annotation (unreviewed entries).

Sub-pathway: isopentenyl diphosphate from (R)-mevalonate
Step 1 of 3: mevalonate kinase (EC 2.7.1.36). Genes: Mvk (FORRUF_R13325, A0A7L0NH63)
  (R)-mevalonate + ATP = (R)-5-phosphomevalonate + ADP + H(+) [RHEA:17065]

Not placed at a step:
Other members. Genes: Pmvk (FORRUF_R00598, A0A7L0MX93)
